One subsystem of EMBL GEMs Acinetobacter qingfengensis ANC 4671, a genome-scale metabolic model of Acinetobacter qingfengensis ANC 4671: 5 reactions and 2 genes.
The model file names no subsystems; reactions are grouped by the subsystem or pathway that their identifiers have in BiGG, VMH, KEGG or MetaCyc, so a group may be only a fragment of its pathway.

1. Nicotinate-mononucleotide adenylyltransferase, EC 6.3.5.1
   ATP + Deamino-NAD+ + L-Glutamine + H2O => AMP + L-Glutamate + H+ + NAD+ + Diphosphate  (cytosol)
   Genes: WP_070068959.1

2. Nicotinamide ribonucleotide phosphohydrolase, EC 3.1.3.5
   H2O + NMN => Phosphate + N Ribosylnicotinamide C11H15N2O5  (cytosol)
   Genes: WP_070068747.1

3. Purine nucleoside phosphorylase, EC 2.4.2.1
   Phosphate + N Ribosylnicotinamide C11H15N2O5 <=> H+ + Nicotinamide + Alpha-D-Ribose 1-phosphate  (cytosol)

4. Nucleotide phosphatase, EC 2.4.2.1
   H+ + Nicotinate + Alpha-D-Ribose 1-phosphate => Phosphate + Nicotinate D-ribonucleoside  (cytosol)

5. Nicotinate D-ribonucleotide synthase (ATP), EC 2.7.1.173
   ATP + Nicotinate D-ribonucleoside => ADP + H+ + Nicotinate D-ribonucleotide  (cytosol)
   Genes: WP_070068747.1

Genes: WP_070068959.1, WP_070068747.1

Subsystem: NAD Metabolism